# Arginine and proline metabolism - Lichenicola cladoniae
KEGG pathway lck00330
Organism: Lichenicola cladoniae (Prokaryotes > Bacteria > Alphaproteobacteria > Lichenicola)
Genes are placed on KEGG's reference pathway by orthology. The organism may not use every step.
Class: Metabolism > Amino acid metabolism

[Proline biosynthesis, glutamate => proline (module M00015, complete in this genome)]
Step 1: L-Glutamate => L-Glutamyl 5-phosphate. ATP + L-Glutamate <=> ADP + L-Glutamyl 5-phosphate (R00239, EC 2.7.2.11). Catalysed by glutamate 5-kinase: HN018_13225.
Step 2: L-Glutamyl 5-phosphate => L-Glutamate 5-semialdehyde. L-Glutamate 5-semialdehyde + Orthophosphate + NADP+ <=> L-Glutamyl 5-phosphate + NADPH + H+ (R03313, EC 1.2.1.41). Catalysed by glutamate-5-semialdehyde dehydrogenase: HN018_16495.
Step 3: L-Glutamate 5-semialdehyde <=> (S)-1-Pyrroline-5-carboxylate. L-Glutamate 5-semialdehyde <=> (S)-1-Pyrroline-5-carboxylate + H2O (R03314). Non-enzymatic.
Step 4: (S)-1-Pyrroline-5-carboxylate <=> L-Proline. L-Proline + NADP+ <=> (S)-1-Pyrroline-5-carboxylate + NADPH + H+ (R01251, EC 1.5.1.2). Catalysed by pyrroline-5-carboxylate reductase: HN018_16585.

[Polyamine biosynthesis, arginine => ornithine => putrescine (module M00134, complete in this genome)]
Step 1: L-Arginine => L-Ornithine. L-Arginine + 2 H2O <=> L-Ornithine + CO2 + 2 Ammonia (R13308, EC 3.5.3.27). Catalysed by arginine dihydrolase: HN018_09655.
Step 2: L-Ornithine => Putrescine. L-Ornithine <=> Putrescine + CO2 (R00670, EC 4.1.1.17). Catalysed by ornithine decarboxylase: HN018_14810, HN018_16930.

[Proline degradation, proline => glutamate (module M00970, complete in this genome)]
Step 1: L-Proline => (S)-1-Pyrroline-5-carboxylate. L-Proline + Quinone <=> (S)-1-Pyrroline-5-carboxylate + Hydroquinone (R01253, EC 1.5.5.2). Catalysed by RHH-type transcriptional regulator, proline utilization regulon repressor / proline dehydrogenase / delta 1-pyrroline-5-carboxylate dehydrogenase: putA (HN018_12865).
Step 2: (S)-1-Pyrroline-5-carboxylate <=> L-Glutamate 5-semialdehyde. L-Glutamate 5-semialdehyde <=> (S)-1-Pyrroline-5-carboxylate + H2O (R03314). Non-enzymatic.
Step 3: L-Glutamate 5-semialdehyde => L-Glutamate. L-Glutamate 5-semialdehyde + NADP+ + H2O <=> L-Glutamate + NADPH + H+ (R13148, EC 1.2.1.88). Catalysed by RHH-type transcriptional regulator, proline utilization regulon repressor / proline dehydrogenase / delta 1-pyrroline-5-carboxylate dehydrogenase: putA.

[Proline metabolism (module M00972, partly present)]
Step 1: L-Ornithine <=> L-Glutamate 5-semialdehyde. L-Ornithine + 2-Oxoglutarate <=> L-Glutamate 5-semialdehyde + L-Glutamate (R00667, EC 2.6.1.13). Catalysed by ornithine--oxo-acid transaminase: HN018_18510.
Step 2: L-Glutamate 5-semialdehyde <=> (S)-1-Pyrroline-5-carboxylate. L-Glutamate 5-semialdehyde <=> (S)-1-Pyrroline-5-carboxylate + H2O (R03314). Non-enzymatic.
Step 3: (S)-1-Pyrroline-5-carboxylate <=> L-Proline. L-Proline + NAD+ <=> (S)-1-Pyrroline-5-carboxylate + NADH + H+ (R01248, EC 1.5.1.2). Catalysed by pyrroline-5-carboxylate reductase: HN018_16585. Alternatively: Reaction R01251 (HN018_16585), as in step 4 of module M00015.
Step 4: L-Proline => (S)-1-Pyrroline-5-carboxylate. Reaction R01253 (putA), as in step 1 of module M00970.

[Polyamine biosynthesis, arginine => agmatine => putrescine => spermidine (module M00133, partly present)]
Step 1: L-Arginine => Agmatine. L-Arginine <=> Agmatine + CO2 (R00566, EC 4.1.1.19). Catalysed by arginine decarboxylase: HN018_25245; arginine decarboxylase: HN018_25260.
Step 2: Agmatine => Putrescine. Reaction R01157. No gene is listed for this step.
Step 3: New starting compound: S-Adenosyl-L-methionine => S-Adenosylmethioninamine. S-Adenosyl-L-methionine + H+ <=> S-Adenosylmethioninamine + CO2 (R00178, EC 4.1.1.50). Catalysed by S-adenosylmethionine decarboxylase: speD (HN018_14610), speD (HN018_16935).
Step 4: S-Adenosylmethioninamine + Putrescine => Spermidine. S-Adenosylmethioninamine + Putrescine <=> 5'-Methylthioadenosine + Spermidine (R01920, EC 2.5.1.16). Catalysed by spermidine synthase: speE (HN018_14605).

[Further reactions]
  N-Acetylputrescine => N4-Acetylaminobutanal. N-Acetylputrescine + H2O + Oxygen <=> N4-Acetylaminobutanal + Ammonia + Hydrogen peroxide (R04025, EC 1.4.3.4). Catalysed by monoamine oxidase: HN018_01170, HN018_08895, HN018_09710.
  4-Guanidinobutanamide => 4-Guanidinobutanoate. 4-Guanidinobutanamide + H2O <=> 4-Guanidinobutanoate + Ammonia (R03180, EC 3.5.1.4). Catalysed by amidase: HN018_05645, HN018_15175.
  Agmatine => N-Carbamoylputrescine. Agmatine + H2O <=> N-Carbamoylputrescine + Ammonia (R01416, EC 3.5.3.12). Catalysed by agmatine deiminase: aguA (HN018_25270).
  N-Carbamoylputrescine => Putrescine. N-Carbamoylputrescine + H2O <=> Putrescine + CO2 + Ammonia (R01152, EC 3.5.1.53). Catalysed by N-carbamoylputrescine amidase: aguB (HN018_25265).
  Creatinine <=> Creatine. Creatinine + H2O <=> Creatine (R01884, EC 3.5.2.10). Catalysed by creatinine amidohydrolase: HN018_11565.
  L-Glutamate 5-semialdehyde => L-Glutamate. L-Glutamate 5-semialdehyde + NAD+ + H2O <=> L-Glutamate + NADH + H+ (R00245, EC 1.2.1.88). Catalysed by RHH-type transcriptional regulator, proline utilization regulon repressor / proline dehydrogenase / delta 1-pyrroline-5-carboxylate dehydrogenase: putA.
  (S)-1-Pyrroline-5-carboxylate => L-Glutamate. (S)-1-Pyrroline-5-carboxylate + NAD+ + 2 H2O <=> L-Glutamate + NADH + H+ (R00707, EC 1.2.1.88). Catalysed by RHH-type transcriptional regulator, proline utilization regulon repressor / proline dehydrogenase / delta 1-pyrroline-5-carboxylate dehydrogenase: putA.
  L-1-Pyrroline-3-hydroxy-5-carboxylate => Hydroxyproline. Hydroxyproline + NAD+ <=> L-1-Pyrroline-3-hydroxy-5-carboxylate + NADH + H+ (R03291, EC 1.5.1.2). Catalysed by pyrroline-5-carboxylate reductase: HN018_16585.
  L-1-Pyrroline-3-hydroxy-5-carboxylate => Hydroxyproline. Hydroxyproline + NADP+ <=> L-1-Pyrroline-3-hydroxy-5-carboxylate + NADPH + H+ (R03293, EC 1.5.1.2). Catalysed by pyrroline-5-carboxylate reductase: HN018_16585.
  L-4-Hydroxyglutamate semialdehyde => L-erythro-4-Hydroxyglutamate. L-erythro-4-Hydroxyglutamate + NADH + H+ <=> L-4-Hydroxyglutamate semialdehyde + NAD+ + H2O (R05051, EC 1.2.1.88). Catalysed by RHH-type transcriptional regulator, proline utilization regulon repressor / proline dehydrogenase / delta 1-pyrroline-5-carboxylate dehydrogenase: putA.
  L-erythro-4-Hydroxyglutamate => (4R)-4-Hydroxy-2-oxoglutarate. L-erythro-4-Hydroxyglutamate + 2-Oxoglutarate <=> (4R)-4-Hydroxy-2-oxoglutarate + L-Glutamate (R05052, EC 2.6.1.1). Catalysed by aspartate aminotransferase: HN018_12655, HN018_12660, HN018_27840.
  L-1-Pyrroline-3-hydroxy-5-carboxylate => L-erythro-4-Hydroxyglutamate. L-1-Pyrroline-3-hydroxy-5-carboxylate + NAD+ + 2 H2O <=> L-erythro-4-Hydroxyglutamate + NADH + H+ (R04444, EC 1.2.1.88). Catalysed by RHH-type transcriptional regulator, proline utilization regulon repressor / proline dehydrogenase / delta 1-pyrroline-5-carboxylate dehydrogenase: putA.
  L-1-Pyrroline-3-hydroxy-5-carboxylate => L-erythro-4-Hydroxyglutamate. L-1-Pyrroline-3-hydroxy-5-carboxylate + NADP+ + 2 H2O <=> L-erythro-4-Hydroxyglutamate + NADPH + H+ (R04445, EC 1.2.1.88). Catalysed by RHH-type transcriptional regulator, proline utilization regulon repressor / proline dehydrogenase / delta 1-pyrroline-5-carboxylate dehydrogenase: putA.
  Peptide => L-Proline. Peptide + H2O <=> L-Proline + Peptide (R00135, EC 3.4.11.5). Catalysed by proline iminopeptidase: pip (HN018_03020), pip (HN018_13860).

[Modules complete in this genome]
  Polyamine biosynthesis, arginine => ornithine => putrescine (M00134)
  Proline biosynthesis, glutamate => proline (M00015)
  Proline degradation, proline => glutamate (M00970)
